Clusters of the STRING functional association network
Organism: Cajanus cajan
Each line gives the genes, then the name.

KK1_041471, KK1_038059, KK1_032839, KK1_029542, KK1_027109, KK1_026969, KK1_025918, KK1_025960, KK1_014279, KK1_015214, KK1_016482, KK1_016663, KK1_019496, KK1_012212, KK1_023780, KK1_008796, KK1_006437 -> Mixed, incl. Cytochrome b6f complex assembly, and CCB3/YggT
KK1_038059, KK1_032839, KK1_027109, KK1_026969, KK1_025918, KK1_025960, KK1_014279, KK1_016482, KK1_019496, KK1_012212, KK1_023780, KK1_008796 -> Mixed, incl. Cytochrome b6f complex assembly, and CCB3/YggT
KK1_032839, KK1_025918, KK1_025960, KK1_014279, KK1_019496, KK1_008796 -> Mixed, incl. Nucleoid organization, and Alanine racemase, N-terminal domain
KK1_027109, KK1_026969, KK1_016482, KK1_012212, KK1_023780 -> Cytochrome b6f complex assembly
KK1_041219, KK1_031613, KK1_029616, KK1_001327, KK1_015144 -> Mixed, incl. Hydroxyproline O-arabinosyltransferase activity, and Cytochrome b245, heavy chain
KK1_047118, KK1_045582, KK1_039840, KK1_038571, KK1_038400, KK1_032099, KK1_028410, KK1_001497, KK1_014098, KK1_015706, KK1_016403, KK1_012238, KK1_013715, KK1_022395, KK1_008634, KK1_009835 -> WD-repeat protein SPA1/2/3/4, and histidyl-tRNA aminoacylation
KK1_045582, KK1_039840, KK1_038571, KK1_032099, KK1_028410, KK1_001497, KK1_014098, KK1_015706, KK1_016403, KK1_013715, KK1_009835 -> Mixed, incl. WD-repeat protein SPA1/2/3/4, and Histidyl-tRNA synthetase
KK1_032099, KK1_028410, KK1_014098, KK1_015706, KK1_016403, KK1_013715 -> Mixed, incl. WD-repeat protein SPA1/2/3/4, and Histidyl-tRNA synthetase
KK1_045353, KK1_044534, KK1_042328, KK1_042040, KK1_037680, KK1_031433, KK1_028757, KK1_025619, KK1_025654, KK1_024908, KK1_014336, KK1_015978, KK1_017801, KK1_018485, KK1_019226, KK1_019474, KK1_012828, KK1_010202, KK1_049033 -> Mixed, incl. Arabinosyltransferase activity, and Beta-glucuronosyltransferase GlcAT14A/B/C
KK1_044534, KK1_042328, KK1_042040, KK1_037680, KK1_031433, KK1_025654, KK1_024908, KK1_014336, KK1_015978, KK1_019226, KK1_019474, KK1_012828 -> Mixed, incl. Arabinosyltransferase activity, and Glycosyl-transferase family 4
KK1_044534, KK1_024908, KK1_014336, KK1_015978, KK1_012828 -> Arabinosyltransferase activity, and Alpha 1,4-glycosyltransferase domain
KK1_046366, KK1_044316, KK1_036320, KK1_035501, KK1_033805, KK1_029242, KK1_028608, KK1_026588, KK1_001220, KK1_015964, KK1_016009, KK1_016895, KK1_017044, KK1_019702, KK1_022304, KK1_008416, KK1_005783, KK1_007162, KK1_019940, KK1_020894, KK1_021122 -> Chaperonin-mediated protein folding
KK1_044806, KK1_044733, KK1_044139, KK1_043319, KK1_039599, KK1_039605, KK1_039596, KK1_037947, KK1_036986, KK1_036664, KK1_034730, KK1_033476, KK1_033051, KK1_030623, KK1_029617, KK1_027875, KK1_027017, KK1_026581, KK1_026309, KK1_025945, KK1_025346, KK1_024964, KK1_000764, KK1_001746, KK1_003854, KK1_004230, KK1_014503, KK1_015413, KK1_015602, KK1_023012, KK1_018374, KK1_018505, KK1_018556, KK1_018551, KK1_011492, KK1_012712, KK1_013588, KK1_023761, KK1_022210, KK1_022445, KK1_022605, KK1_022609, KK1_008683, KK1_009111, KK1_009582, KK1_005496, KK1_006955, KK1_020841, KK1_021452, KK1_049437 -> SANT  SWI3, ADA2, N-CoR and TFIIIB DNA-binding domains
KK1_044806, KK1_044733, KK1_044139, KK1_043319, KK1_039599, KK1_039596, KK1_036986, KK1_036664, KK1_034730, KK1_033476, KK1_033051, KK1_030623, KK1_029617, KK1_027875, KK1_026581, KK1_026309, KK1_025945, KK1_025346, KK1_000764, KK1_001746, KK1_003854, KK1_004230, KK1_014503, KK1_015413, KK1_015602, KK1_023012, KK1_018374, KK1_018505, KK1_018556, KK1_018551, KK1_011492, KK1_012712, KK1_013588, KK1_022210, KK1_022605, KK1_022609, KK1_008683, KK1_009111, KK1_009582, KK1_005496, KK1_006955, KK1_020841, KK1_049437 -> SANT  SWI3, ADA2, N-CoR and TFIIIB DNA-binding domains
KK1_044806, KK1_044733, KK1_044139, KK1_043319, KK1_039599, KK1_039596, KK1_036986, KK1_036664, KK1_034730, KK1_033476, KK1_033051, KK1_030623, KK1_029617, KK1_026581, KK1_026309, KK1_025945, KK1_000764, KK1_001746, KK1_003854, KK1_004230, KK1_014503, KK1_015413, KK1_015602, KK1_023012, KK1_018374, KK1_018556, KK1_018551, KK1_011492, KK1_013588, KK1_022605, KK1_022609, KK1_009111, KK1_009582, KK1_005496, KK1_006955, KK1_020841, KK1_049437 -> SANT  SWI3, ADA2, N-CoR and TFIIIB DNA-binding domains
KK1_044806, KK1_044733, KK1_044139, KK1_039596, KK1_036986, KK1_036664, KK1_034730, KK1_033051, KK1_030623, KK1_029617, KK1_026581, KK1_026309, KK1_025945, KK1_000764, KK1_001746, KK1_003854, KK1_014503, KK1_015413, KK1_015602, KK1_023012, KK1_018374, KK1_018556, KK1_018551, KK1_011492, KK1_013588, KK1_022609, KK1_009111, KK1_009582, KK1_005496, KK1_006955, KK1_020841, KK1_049437 -> SANT  SWI3, ADA2, N-CoR and TFIIIB DNA-binding domains
KK1_044733, KK1_044139, KK1_036986, KK1_034730, KK1_033051, KK1_029617, KK1_026581, KK1_025945, KK1_000764, KK1_003854, KK1_014503, KK1_015413, KK1_015602, KK1_023012, KK1_018374, KK1_018556, KK1_018551, KK1_011492, KK1_013588, KK1_022609, KK1_009111, KK1_009582, KK1_005496, KK1_006955, KK1_020841, KK1_049437 -> SANT  SWI3, ADA2, N-CoR and TFIIIB DNA-binding domains
KK1_044733, KK1_044139, KK1_036986, KK1_034730, KK1_033051, KK1_029617, KK1_026581, KK1_000764, KK1_003854, KK1_015602, KK1_018374, KK1_018556, KK1_018551, KK1_011492, KK1_013588, KK1_009582, KK1_005496, KK1_006955, KK1_020841, KK1_049437 -> SANT  SWI3, ADA2, N-CoR and TFIIIB DNA-binding domains
KK1_044733, KK1_044139, KK1_034730, KK1_033051, KK1_029617, KK1_026581, KK1_003854, KK1_015602, KK1_018374, KK1_018556, KK1_018551, KK1_011492, KK1_005496 -> SANT  SWI3, ADA2, N-CoR and TFIIIB DNA-binding domains
KK1_044733, KK1_034730, KK1_033051, KK1_026581, KK1_018374, KK1_018551, KK1_005496 -> Regulation of cell morphogenesis involved in differentiation, and SANT  SWI3, ADA2, N-CoR and TFIIIB DNA-binding domains
KK1_046366, KK1_036320, KK1_035501, KK1_029242, KK1_001220, KK1_015964, KK1_016009, KK1_017044, KK1_019702, KK1_022304, KK1_008416, KK1_005783, KK1_007162, KK1_019940, KK1_020894, KK1_021122 -> Chaperonin-mediated protein folding
KK1_025945, KK1_014503, KK1_015413, KK1_023012, KK1_022609, KK1_009111 -> Mixed, incl. Regulation of secondary cell wall biogenesis, and Regulation of cell morphogenesis involved in differentiation
KK1_043319, KK1_039599, KK1_033476, KK1_004230, KK1_022605 -> Regulation of secondary cell wall biogenesis, and SANT  SWI3, ADA2, N-CoR and TFIIIB DNA-binding domains
KK1_015964, KK1_019702, KK1_022304, KK1_005783, KK1_019940, KK1_021122 -> Chaperonin-containing T-complex
KK1_037947, KK1_027017, KK1_024964, KK1_023761, KK1_022445, KK1_021452 -> Mixed, incl. Suberin biosynthetic process, and Regulation of secondary cell wall biogenesis
KK1_046389, KK1_046391, KK1_046257, KK1_035838, KK1_035219, KK1_034269, KK1_031254, KK1_029270, KK1_028980, KK1_027877, KK1_004135, KK1_004277, KK1_023427, KK1_019285, KK1_019305, KK1_022444 -> Mostly uncharacterized, incl. Regulation of anthocyanin biosynthetic process, and Proanthocyanidin biosynthetic process
KK1_046389, KK1_046391, KK1_035838, KK1_034269, KK1_029270, KK1_028980, KK1_004135, KK1_023427, KK1_019285, KK1_022444 -> Mixed, incl. Regulation of anthocyanin biosynthetic process, and Proanthocyanidin biosynthetic process
KK1_046389, KK1_046391, KK1_028980, KK1_004135, KK1_019285 -> Regulation of anthocyanin biosynthetic process, and Proanthocyanidin biosynthetic process
KK1_046257, KK1_035219, KK1_027877, KK1_004277, KK1_019305 -> Mixed, incl. C2H2-type zinc-finger protein AZF1/2/3-like, and Positive regulation of auxin mediated signaling pathway
KK1_025742, KK1_021781, KK1_006233, KK1_020434, KK1_020433 -> MYB-like transcription factor EOBI/EOBII-like, plant, and Positive regulation of auxin mediated signaling pathway
KK1_001634, KK1_003876, KK1_013981, KK1_018753, KK1_010955 -> MYB-like transcription factor EOBI/EOBII-like, plant, and Regulation of stomatal movement
KK1_045777, KK1_038912, KK1_035216, KK1_028207, KK1_017330 -> Cell cycle G2/M phase transition, and Male gamete fusion factor
KK1_041623, KK1_040136, KK1_035354, KK1_028978, KK1_027157, KK1_001783, KK1_003217, KK1_004132, KK1_018272, KK1_018940, KK1_011887, KK1_013706, KK1_021948, KK1_010069, KK1_010482, KK1_005168, KK1_005940, KK1_019841, KK1_021338 -> Mixed, incl. Epidermal cell fate specification, and Proanthocyanidin biosynthetic process
KK1_041623, KK1_040136, KK1_035354, KK1_027157, KK1_001783, KK1_004132, KK1_018272, KK1_011887, KK1_013706, KK1_021948, KK1_010069, KK1_005940, KK1_021338 -> Epidermal cell fate specification, and Proanthocyanidin biosynthetic process
KK1_001783, KK1_018272, KK1_021948, KK1_010069, KK1_005940 -> Proanthocyanidin biosynthetic process, and Positive regulation of anthocyanin metabolic process
KK1_040136, KK1_027157, KK1_011887, KK1_013706, KK1_021338 -> Epidermal cell fate specification, and Regulation of cell differentiation
KK1_029242, KK1_001220, KK1_016009, KK1_017044, KK1_008416 -> Prefoldin complex
KK1_045053, KK1_044144, KK1_042975, KK1_042974, KK1_038818, KK1_036287, KK1_033829, KK1_031368, KK1_031142, KK1_029652, KK1_028627, KK1_028231, KK1_027015, KK1_025848, KK1_025611, KK1_025446, KK1_025480, KK1_024923, KK1_024979, KK1_001560, KK1_004273, KK1_004269, KK1_004358, KK1_004576, KK1_014672, KK1_016134, KK1_017714, KK1_018759, KK1_019373, KK1_011370, KK1_011404, KK1_011406, KK1_011412, KK1_011405, KK1_012603, KK1_012882, KK1_013291, KK1_023762, KK1_021631, KK1_022321, KK1_022446, KK1_008320, KK1_010471, KK1_005962, KK1_007005, KK1_007695, KK1_020572, KK1_021000, KK1_043063 -> Mixed, incl. G0 and Early G1, and Drug-mediated inhibition of CDK4/CDK6 activity
KK1_044144, KK1_042975, KK1_042974, KK1_038818, KK1_036287, KK1_033829, KK1_031368, KK1_031142, KK1_028231, KK1_027015, KK1_025611, KK1_025446, KK1_025480, KK1_024923, KK1_024979, KK1_001560, KK1_004273, KK1_004269, KK1_004358, KK1_014672, KK1_016134, KK1_017714, KK1_019373, KK1_011370, KK1_011404, KK1_011406, KK1_011412, KK1_011405, KK1_012603, KK1_012882, KK1_013291, KK1_023762, KK1_021631, KK1_022321, KK1_022446, KK1_008320, KK1_010471, KK1_007005, KK1_007695, KK1_020572, KK1_021000, KK1_043063 -> Mixed, incl. G0 and Early G1, and Peptidyl-threonine modification
KK1_036287, KK1_033829, KK1_031368, KK1_031142, KK1_025611, KK1_025446, KK1_025480, KK1_004358, KK1_014672, KK1_016134, KK1_017714, KK1_019373, KK1_011370, KK1_011404, KK1_011406, KK1_011412, KK1_011405, KK1_012603, KK1_013291, KK1_021631, KK1_022321, KK1_022446, KK1_010471, KK1_007005, KK1_007695, KK1_021000 -> G0 and Early G1, and E2F Family
